Organism: Plesiomonas shigelloides 302-73. Proteins placed by automatic annotation (unreviewed entries).

Sub-pathway: D-alanine from L-alanine
Step 1 of 1: alanine racemase (EC 5.1.1.1). Genes: alr (PLESHI_15829, R8AM84)
  L-alanine = D-alanine [RHEA:20249]

Pathway: D-alanine biosynthesis (amino-acid biosynthesis) in Plesiomonas shigelloides 302-73.
